Gut microbiome atlas model msp_1463: Ascorbate and aldarate metabolism
Organism: unclassified Succinivibrionaceae (metagenomic species pangenome msp_1463)
6 reactions.
The model file names no subsystems; reactions are grouped by the subsystem or pathway that their identifiers have in BiGG, VMH, KEGG or MetaCyc, so a group may be only a fragment of its pathway.

- 2 H2O + NAD + Glucurone -> NADH + 3 H+ + D-Glucarate in the cytosol. D-Glucuronolactone:NAD+ oxidoreductase (EC 1.2.1.3), no gene assigned.
- D-Mucic acid -> H2O + 5-Dehydro-4-deoxy-D-glucarate in the cytosol. D-galactarate hydro-lyase (EC 4.2.1.42), no gene assigned.
- 5-Dehydro-4-deoxy-D-glucarate <-> Pyruvate + Tartronate semialdehyde in the cytosol. 5-Dehydro-4-deoxy-D-glucarate tartronate-semialdehyde-lyase (EC 4.1.2.20), no gene assigned.
- Pyruvate + Tartronate semialdehyde <-> 2-Dehydro-3-deoxy-D-glucarate in the cytosol. rxn02346 (EC 4.1.2.20), no gene assigned.
- L-Ascorbate + H+ + Protein N-pros-phosphohistidine -> Protein histidine + L-Ascorbate 6-phosphate in the cytosol. rxn07486 (EC 2.7.1.69), no gene assigned.
- H2O + L-Galactose 1-phosphate -> Phosphate + H+ + L-Galactose in the cytosol. rxn07489 (EC 3.1.3.-), no gene assigned.